Organism: Diaminobutyricimonas aerilata. Proteins placed by automatic annotation (unreviewed entries).

Sub-pathway: iminoaspartate from L-aspartate (oxidase route)
Step 1 of 1: L-aspartate oxidase (EC 1.4.3.16). Genes: CLV46_1597 (A0A2M9CJF8)
  L-aspartate + O2 = iminosuccinate + H2O2 [RHEA:25876]

Sub-pathway: nicotinate D-ribonucleotide from nicotinate
Step 1 of 1: nicotinate phosphoribosyltransferase (EC 6.3.4.21). Genes: CLV46_1208 (A0A2M9CIE3)
  5-phospho-alpha-D-ribose 1-diphosphate + nicotinate + ATP + H2O = nicotinate beta-D-ribonucleotide + ADP + phosphate + diphosphate [RHEA:36163]

Sub-pathway: quinolinate from iminoaspartate
Step 1 of 1: quinolinate synthase (EC 2.5.1.72). Genes: nadA (CLV46_1596, A0A2M9CJG3)
  iminosuccinate + dihydroxyacetone phosphate = quinolinate + phosphate + 2 H2O + H(+) [RHEA:25888]

Sub-pathway: nicotinate D-ribonucleotide from quinolinate
Step 1 of 1: nicotinate-nucleotide diphosphorylase (carboxylating) (EC 2.4.2.19). Genes: CLV46_1598 (A0A2M9CJK8)
  nicotinate beta-D-ribonucleotide + CO2 + diphosphate = quinolinate + 5-phospho-alpha-D-ribose 1-diphosphate + 2 H(+) [RHEA:12733]

Sub-pathway: deamido-NAD(+) from nicotinate D-ribonucleotide
Step 1 of 1: nicotinate-nucleotide adenylyltransferase (EC 2.7.7.18). Genes: nadD (CLV46_1535, A0A2M9CJA1)
  nicotinate beta-D-ribonucleotide + ATP + H(+) = deamido-NAD(+) + diphosphate [RHEA:22860]

Sub-pathway: NAD(+) from deamido-NAD(+) (ammonia route)
Step 1 of 1: NAD(+) synthase (EC 6.3.1.5). Genes: nadE (CLV46_3066, A0A2M9CNN4)
  deamido-NAD(+) + NH4(+) + ATP = AMP + diphosphate + NAD(+) + H(+) [RHEA:21188]

Pathway: NAD(+) biosynthesis (cofactor biosynthesis) in Diaminobutyricimonas aerilata.
